Organism: Caballeronia mineralivorans PML1(12). Proteins placed by automatic annotation (unreviewed entries).

Member: apolipoprotein N-acyltransferase (EC 2.3.1.269). Genes: lnt (EOS_29795, A0A0J1FRY9)
  N-terminal S-1,2-diacyl-sn-glyceryl-L-cysteinyl-[lipoprotein] + a glycerophospholipid = N-acyl-S-1,2-diacyl-sn-glyceryl-L-cysteinyl-[lipoprotein] + a 2-acyl-sn-glycero-3-phospholipid + H(+) [RHEA:48228]

Pathway: lipoprotein biosynthesis (N-acyl transfer) (protein modification) in Caballeronia mineralivorans PML1(12).
